RNA biosynthesis > RNA polymerase II-dependent transcription > transcription elongation > SPT4-SPT5 transcription elongation complex > component SPT4
Manihot esculenta, MapMan bin assignment (MapMan store resource 540)

Identifier: 15.3.5.3.1
Parent bin: RNA biosynthesis > RNA polymerase II-dependent transcription > transcription elongation > SPT4-SPT5 transcription elongation complex

Genes assigned to this bin (1):
- manes.01g004800
